Carbohydrate-active enzymes of one genome, by CAZy family (locus or protein name [GenBank protein]).
Glycoside Hydrolases (GH) in 28 proteins; GlycosylTransferases (GT) in 42 proteins; Polysaccharide Lyases (PL) in 3 proteins; Carbohydrate Esterases (CE) in 3 proteins; Auxiliary Activitys (AA) in 1 proteins; Carbohydrate-Binding Modules (CBM) in 9 proteins

GH1 (1): AT984_06380 [ALT76874.1]
GH3 (3): AT984_21710 [ALT80090.1]; AT984_06440 [ALT76884.1]; AT984_02370 [ALT76223.1]
GH13 (2): AT984_10305 [ALT77524.1]; AT984_10310 [ALT77525.1]
GH16 (1): AT984_06375 [ALT76873.1]
GH18 (1): AT984_21405 [ALT79372.1]
GH19 (2): AT984_16045 [ALT78476.1]; AT984_19970 (fragment) [ALT80043.1]
GH23 (5): AT984_14505 [ALT78217.1]; AT984_05255 [ALT76682.1]; AT984_07160 [ALT77006.1]; AT984_00335 [ALT79507.1]; AT984_09955 [ALT79763.1]
GH24 (1): AT984_05940 [ALT76797.1]
GH73 (1): AT984_04710 [ALT76595.1]
GH77 (1): AT984_10315 [ALT77526.1]
GH102 (1): AT984_21475 [ALT79383.1]
GH103 (1): AT984_05300 [ALT79652.1]
GH109 (1): AT984_22030 [ALT79477.1]
GHnc (2): AT984_21720 [ALT79423.1]; AT984_08390 [ALT79727.1]
GT2 (8): AT984_13610 [ALT78065.1]; AT984_02165 (fragment) [ALT76187.1]; AT984_05600 [ALT76734.1]; AT984_04595 [ALT76576.1]; AT984_13615 (fragment) [ALT78066.1]; AT984_08750 [ALT77268.1]; AT984_09160 [ALT77330.1]; AT984_07550 [ALT79707.1]
GT4 (10): AT984_02175 [ALT76189.1]; AT984_08805 [ALT79735.1]; AT984_02070 [ALT76171.1]; AT984_02130 [ALT76182.1]; AT984_21370 [ALT79365.1]; AT984_02075 [ALT76172.1]; AT984_01415 [ALT79546.1]; AT984_08810 [ALT77279.1]; AT984_05595 [ALT76733.1]; AT984_19735 [ALT79085.1]
GT19 (1): AT984_12425 [ALT77872.1]
GT26 (1): AT984_13580 [ALT78060.1]
GT28 (1): AT984_14180 [ALT78162.1]
GT30 (2): AT984_06860 [ALT76950.1]; AT984_08755 (fragment) [ALT77269.1]
GT35 (1): AT984_10335 [ALT79774.1]
GT41 (2): AT984_04575 [ALT76574.1]; AT984_09305 [ALT77358.1]
GT51 (3): AT984_03695 [ALT76443.1]; AT984_14285 [ALT79886.1]; AT984_14985 [ALT78298.1]
GT83 (2): AT984_07545 [ALT77065.1]; AT984_16600 [ALT78569.1]
GT84+GH189+GH94 (1): AT984_03670 [ALT79608.1]
GT104 (1): AT984_06585 [ALT79680.1]
GT119 (2): AT984_14185 [ALT78163.1]; AT984_17560 [ALT78727.1]
GT121 (1): AT984_08800 [ALT77278.1]
GTnc (6): AT984_09215 [ALT77340.1]; AT984_13595 (fragment) [ALT79871.1]; AT984_08785 [ALT77275.1]; AT984_09155 [ALT77329.1]; AT984_08825 [ALT77281.1]; AT984_02160 (fragment) [ALT76186.1]
PL12 (1): AT984_02135 [ALT79567.1]
PL17 (1): AT984_13590 [ALT78062.1]
PLnc (1): AT984_19640 [ALT79068.1]
CE4 (1): AT984_00860 [ALT79527.1]
CE9 (1): AT984_21700 [ALT80088.1]
CE11 (1): AT984_14145 [ALT78155.1]
AA10+CBM73 (1): AT984_02470 [ALT79578.1]
CBM12+CBM5+GH18 (1): AT984_11835 [ALT77767.1]
CBM13 (1): AT984_15350 [ALT78359.1]
CBM32 (1): AT984_04070 [ALT76496.1]
CBM48+GH13 (2): AT984_10330 [ALT77528.1]; AT984_10300 [ALT79773.1]
CBM50 (2): AT984_00185 [ALT75872.1]; AT984_06645 [ALT76913.1]

Together, these records describe Paucibacter sp. KCTC 42545.